Organism: Saccharopolyspora erythraea NRRL 2338, genome GCF_000062885.1 (Actinomycetota); 9 of 12 orthologous groups of one pathway present.

- MenF, Isochorismate synthase (COG1169; EC 5.4.4.2): SACE_RS18685 (WP_009947901.1, 421 aa), SACE_RS33315 (WP_231849870.1, 420 aa)
- MenD, 2-succinyl-5-enolpyruvyl-6-hydroxy-3-cyclohexene-1-carboxylate synthase (COG1165; EC 2.2.1.9): SACE_RS33325 (WP_009944029.1, 556 aa)
- MenH, 2-succinyl-6-hydroxy-2,4-cyclohexadiene-1-carboxylate synthase (COG0596; EC 4.2.99.20): SACE_RS01720 (WP_009946500.1, 281 aa), SACE_RS04720 (WP_009950242.1, 259 aa), SACE_RS05205 (WP_009946613.1, 332 aa), SACE_RS05590 (WP_029621958.1, 279 aa), SACE_RS07915 (WP_009950158.1, 527 aa), SACE_RS09325 (WP_021341279.1, 277 aa), SACE_RS09425 (WP_009942590.1, 262 aa), SACE_RS10755 (WP_009942924.1, 284 aa), SACE_RS11440 (WP_009950136.1, 263 aa), SACE_RS11560 (WP_009950513.1, 308 aa), SACE_RS12470 (WP_231849987.1, 296 aa), SACE_RS13130 (WP_011873794.1, 268 aa), SACE_RS13155 (WP_009947606.1, 315 aa), SACE_RS13550 (WP_231849999.1, 502 aa), SACE_RS13810 (WP_009946409.1, 298 aa), SACE_RS14235 (WP_021341634.1, 261 aa), SACE_RS16085 (WP_009946261.1, 244 aa), SACE_RS16320 (WP_009946205.1, 275 aa), SACE_RS16680 (WP_011874037.1, 381 aa), SACE_RS17025 (WP_009942211.1, 253 aa), SACE_RS17095 (WP_009942190.1, 254 aa), SACE_RS17240 (WP_011874066.1, 579 aa), SACE_RS17580 (WP_009948997.1, 288 aa), SACE_RS17850 (WP_009946847.1, 296 aa), SACE_RS17975 (WP_009946810.1, 298 aa), SACE_RS19480 (WP_009946698.1, 293 aa), SACE_RS19815 (WP_011874233.1, 393 aa), SACE_RS19965 (WP_009947037.1, 273 aa), SACE_RS22240 (WP_009943544.1, 266 aa), SACE_RS22835 (WP_009948408.1, 258 aa), SACE_RS22980 (WP_009949839.1, 285 aa), SACE_RS23065 (WP_009949817.1, 371 aa), SACE_RS23725 (WP_009949219.1, 310 aa), SACE_RS23735 (WP_009949217.1, 295 aa), SACE_RS24785 (WP_009942478.1, 272 aa), SACE_RS24990 (WP_009942437.1, 291 aa), SACE_RS27895 (WP_009943175.1, 285 aa), SACE_RS29585 (WP_009944392.1, 317 aa), SACE_RS29975 (WP_009944309.1, 269 aa), SACE_RS30215 (WP_009948466.1, 289 aa), SACE_RS32350 (WP_009943343.1, 294 aa), SACE_RS32550 (WP_009943295.1, 362 aa), SACE_RS33000 (WP_009944113.1, 289 aa), SACE_RS33685 (WP_009946187.1, 248 aa), SACE_RS35120 (WP_011875299.1, 561 aa), SACE_RS36755 (WP_081468438.1, 244 aa), SACE_RS38990 (WP_081468425.1, 425 aa)
- MenE/FadK, O-succinylbenzoic acid-CoA ligase (COG0318; EC 6.2.1.26): SACE_RS02840 (WP_009945191.1, 538 aa), SACE_RS02965 (WP_009945159.1, 890 aa), SACE_RS03985 (WP_029621456.1, 549 aa), SACE_RS05815 (WP_009945480.1, 495 aa), SACE_RS06330 (WP_011873318.1, 551 aa), SACE_RS11550 (WP_009950516.1, 540 aa), SACE_RS12685 (WP_009950499.1, 365 aa), SACE_RS13355 (WP_011873816.1, 510 aa), SACE_RS13575 (WP_011873829.1, 497 aa), SACE_RS13945 (WP_009946373.1, 4132 aa), SACE_RS14810 (WP_021342030.1, 525 aa), SACE_RS15290 (WP_011873942.1, 571 aa), SACE_RS15595 (WP_009945600.1, 544 aa), SACE_RS16430 (WP_009949595.1, 521 aa), SACE_RS16535 (WP_009942338.1, 550 aa), SACE_RS16695 (WP_009942297.1, 522 aa), SACE_RS16710 (WP_009942294.1, 504 aa), SACE_RS18700 (WP_011874177.1, 479 aa), SACE_RS19515 (WP_231849701.1, 526 aa), SACE_RS20015 (WP_021342126.1, 551 aa), SACE_RS20775 (WP_009948745.1, 1260 aa), SACE_RS20790 (WP_011874295.1, 7259 aa), SACE_RS20870 (WP_009949559.1, 577 aa), SACE_RS23870 (WP_231849741.1, 583 aa), SACE_RS24315 (WP_009948925.1, 518 aa), SACE_RS26045 (WP_009949459.1, 559 aa), SACE_RS29680 (WP_009944372.1, 505 aa), SACE_RS33340 (WP_009944024.1, 390 aa), SACE_RS33505 (WP_009943982.1, 510 aa), SACE_RS33550 (WP_011875212.1, 539 aa)
- MenB, 1,4-dihydroxy-2-naphthoyl-CoA synthase (COG0447; EC 4.1.3.36): SACE_RS33330 (WP_009944027.1, 307 aa)
- FadM, 1,4-dihydroxy-2-naphthoyl-CoA hydrolase (COG0824; EC 3.1.2.28): SACE_RS06490 (WP_009947917.1, 145 aa), SACE_RS13820 (WP_009946407.1, 179 aa), SACE_RS18750 (WP_009947887.1, 146 aa)
- MenA, 1,4-dihydroxy-2-naphthoate polyprenyltransferase (COG1575; EC 2.5.1.74): SACE_RS15570 (WP_009945605.1, 324 aa), SACE_RS33345 (WP_009944023.1, 292 aa)
- Add, 6-amino-6-deoxyfutalosine deaminase (COG1816; EC 3.5.4.40): SACE_RS07425 (WP_031334492.1, 331 aa), SACE_RS10665 (WP_009942942.1, 353 aa), SACE_RS15650 (WP_009945586.1, 377 aa), SACE_RS17515 (WP_009949013.1, 339 aa), SACE_RS31620 (WP_009945035.1, 362 aa)
- MtnN, Futalosine hydrolase (COG0775; EC 3.2.2.26): SACE_RS20975 (WP_011874305.1, 222 aa)
Not found in this genome: MenC (COG1441), MqnA (COG1427), MqnD (COG2107)

Pathway or system: Menaquinone biosynthesis.
